One subsystem of AGORA2 Lachnospira pectinoschiza ERR1022401, a genome-scale metabolic model of Lachnospira pectinoschiza ERR1022401, version 2.01: 18 reactions and 3 genes.
Reactions are grouped by the subsystem they have in other AGORA2 strains.

reaction | equation | compartment | EC | gene rule | PMID
Hydrolysis of L-alanyl-L-aspartate | L-alanyl-L-aspartate + H2O <=> L-alanine + L-aspartate | cytoplasm | 3.4.11.23 | ERR1022401.contigs.RAST.CDS.1910 or ERR1022401.contigs.RAST.CDS.2184 or ERR1022401.contigs.RAST.CDS.291 | -
Hydrolysis of L-alanyl-L-glutamine | L-alanyl-L-glutamine + H2O <=> L-alanine + L-glutamine | cytoplasm | 3.4.11.23 | ERR1022401.contigs.RAST.CDS.1910 or ERR1022401.contigs.RAST.CDS.2184 or ERR1022401.contigs.RAST.CDS.291 | -
Hydrolysis of L-alanyl-L-glutamate | L-alanyl-L-glutamate + H2O <=> L-alanine + L-glutamate | cytoplasm | 3.4.11.23 | ERR1022401.contigs.RAST.CDS.2184 or ERR1022401.contigs.RAST.CDS.1910 or ERR1022401.contigs.RAST.CDS.291 | -
Hydrolysis of L-alanylglycine | L-alanylglycine + H2O <=> L-alanine + Glycine | cytoplasm | 3.4.11.23 | ERR1022401.contigs.RAST.CDS.1910 or ERR1022401.contigs.RAST.CDS.2184 or ERR1022401.contigs.RAST.CDS.291 | -
Hydrolysis of L-alanyl-L-histidine | L-alanyl-L-histidine + H2O <=> L-alanine + L-histidine | cytoplasm | 3.4.11.23 | ERR1022401.contigs.RAST.CDS.1910 or ERR1022401.contigs.RAST.CDS.2184 or ERR1022401.contigs.RAST.CDS.291 | -
Hydrolysis of L-alanyl-L-leucine | L-alanyl-L-leucine + H2O <=> L-alanine + L-leucine | cytoplasm | 3.4.11.23 | ERR1022401.contigs.RAST.CDS.2184 or ERR1022401.contigs.RAST.CDS.1910 or ERR1022401.contigs.RAST.CDS.291 | -
Hydrolysis of L-alanyl-L-threonine | L-alanyl-L-threonine + H2O <=> L-alanine + L-threonine | cytoplasm | 3.4.11.23 | ERR1022401.contigs.RAST.CDS.1910 or ERR1022401.contigs.RAST.CDS.2184 or ERR1022401.contigs.RAST.CDS.291 | -
Hydrolysis of L-methionyl-L-alanine | H2O + L-methionyl-L-alanine <=> L-alanine + L-methionine | cytoplasm | 3.4.11.23 | ERR1022401.contigs.RAST.CDS.2184 or ERR1022401.contigs.RAST.CDS.1910 or ERR1022401.contigs.RAST.CDS.291 | -
Hydrolysis of Glycyl-L-methionine | Glycyl-L-methionine + H2O <=> Glycine + L-methionine | cytoplasm | 3.4.11.23 | ERR1022401.contigs.RAST.CDS.2184 or ERR1022401.contigs.RAST.CDS.1910 or ERR1022401.contigs.RAST.CDS.291 | -
Hydrolysis of Glycyl-L-asparagine | Glycyl-L-asparagine + H2O <=> L-asparagine + Glycine | cytoplasm | 3.4.11.23 | ERR1022401.contigs.RAST.CDS.2184 or ERR1022401.contigs.RAST.CDS.1910 or ERR1022401.contigs.RAST.CDS.291 | -
Hydrolysis of Glycyl-L-aspartate | Glycyl-L-aspartate + H2O <=> L-aspartate + Glycine | cytoplasm | 3.4.11.23 | ERR1022401.contigs.RAST.CDS.2184 or ERR1022401.contigs.RAST.CDS.1910 or ERR1022401.contigs.RAST.CDS.291 | -
Hydrolysis of Glycyl-L-glutamine | Glycyl-L-glutamine + H2O <=> L-glutamine + Glycine | cytoplasm | 3.4.11.23 | ERR1022401.contigs.RAST.CDS.2184 or ERR1022401.contigs.RAST.CDS.1910 or ERR1022401.contigs.RAST.CDS.291 | -
Hydrolysis of Glycyl-L-glutamate | Glycyl-L-glutamate + H2O <=> L-glutamate + Glycine | cytoplasm | 3.4.11.23 | ERR1022401.contigs.RAST.CDS.1910 or ERR1022401.contigs.RAST.CDS.2184 or ERR1022401.contigs.RAST.CDS.291 | -
Hydrolysis of Glycylleucine | Glycylleucine + H2O <=> Glycine + L-leucine | cytoplasm | 3.4.11.2 | ERR1022401.contigs.RAST.CDS.1910 or ERR1022401.contigs.RAST.CDS.2184 or ERR1022401.contigs.RAST.CDS.291 | -
Hydrolysis of Glycylphenylalanine | Glycylphenylalanine + H2O <=> Glycine + L-phenylalanine | cytoplasm | 3.4.11.2 | ERR1022401.contigs.RAST.CDS.1910 or ERR1022401.contigs.RAST.CDS.2184 or ERR1022401.contigs.RAST.CDS.291 | -
Hydrolysis of Prolylglycine | Glycylproline + H2O <=> Glycine + L-proline | cytoplasm | 3.4.13.18 | ERR1022401.contigs.RAST.CDS.2184 or ERR1022401.contigs.RAST.CDS.1910 or ERR1022401.contigs.RAST.CDS.291 | -
Hydrolysis of Glycyl-L-tyrosine | Glycyl-L-tyrosine + H2O <=> Glycine + L-tyrosine | cytoplasm | 3.4.11.23 | ERR1022401.contigs.RAST.CDS.1910 or ERR1022401.contigs.RAST.CDS.2184 or ERR1022401.contigs.RAST.CDS.291 | -
Gly-Cys aminopeptidase | Gly-Cys + H2O => L-cysteine + Glycine | cytoplasm | - | ERR1022401.contigs.RAST.CDS.2184 or ERR1022401.contigs.RAST.CDS.1910 or ERR1022401.contigs.RAST.CDS.291 | -

Subsystem: Peptide metabolism